# Lipoic acid metabolism - Streptomyces vinaceus
KEGG pathway svn00785
Organism: Streptomyces vinaceus (Prokaryotes > Bacteria > Actinomycetota > Streptomyces)
Projected from a reference pathway through KEGG orthologs, so not all of it need apply to this organism.
Class: Metabolism > Metabolism of cofactors and vitamins

[Pyruvate oxidation, pyruvate => acetyl-CoA (module M00307, complete in this genome)]
Step 1: Pyruvate + Thiamin diphosphate => 2-(alpha-Hydroxyethyl)thiamine diphosphate. Pyruvate + Thiamin diphosphate <=> 2-(alpha-Hydroxyethyl)thiamine diphosphate + CO2 (R00014, EC 1.2.4.1). Catalysed by pyruvate dehydrogenase E1 component: aceE (CP980_23055), aceE (CP980_23915).
Step 2: 2-(alpha-Hydroxyethyl)thiamine diphosphate + Enzyme N6-(lipoyl)lysine <=> [Dihydrolipoyllysine-residue acetyltransferase] S-acetyldihydrolipoyllysine + Thiamin diphosphate (R03270, EC 1.2.4.1). Catalysed by pyruvate dehydrogenase E1 component: aceE.
Step 3: [Dihydrolipoyllysine-residue acetyltransferase] S-acetyldihydrolipoyllysine => Acetyl-CoA + Enzyme N6-(dihydrolipoyl)lysine. Acetyl-CoA + Enzyme N6-(dihydrolipoyl)lysine <=> CoA + [Dihydrolipoyllysine-residue acetyltransferase] S-acetyldihydrolipoyllysine (R02569, EC 2.3.1.12). Catalysed by pyruvate dehydrogenase E2 component (dihydrolipoyllysine-residue acetyltransferase): sucB (CP980_23930).
* Alternative to steps 1-3: Pyruvate => Acetyl-CoA. Pyruvate + CoA + NAD+ <=> Acetyl-CoA + CO2 + NADH + H+ (R00209, EC 1.2.1.104). Catalysed by pyruvate dehydrogenase E1 component: aceE; dihydrolipoyl dehydrogenase: lpdA (CP980_23935); pyruvate dehydrogenase E2 component (dihydrolipoyllysine-residue acetyltransferase): sucB.
Step 4: Enzyme N6-(dihydrolipoyl)lysine <=> Enzyme N6-(lipoyl)lysine. Enzyme N6-(dihydrolipoyl)lysine + NAD+ <=> Enzyme N6-(lipoyl)lysine + NADH + H+ (R07618, EC 1.8.1.4). Catalysed by dihydrolipoyl dehydrogenase: lpdA.

[Lipoic acid biosynthesis, plants and bacteria, octanoyl-ACP => dihydrolipoyl-E2/H (module M00881, complete in this genome)]
Step 1: Octanoyl-[acp] => [Lipoyl-carrier protein E2]-N6-octanoyl-L-lysine. Octanoyl-[acp] + Lipoyl-carrier protein E2 <=> [Lipoyl-carrier protein E2]-N6-octanoyl-L-lysine + Acyl-carrier protein (R12427, EC 2.3.1.181). Catalysed by lipoyl(octanoyl) transferase: lipB (CP980_23870).
Step 2: [Lipoyl-carrier protein E2]-N6-octanoyl-L-lysine => Enzyme N6-(dihydrolipoyl)lysine. [Lipoyl-carrier protein E2]-N6-octanoyl-L-lysine + [Fe-S] cluster scaffold protein carrying a [4Fe-4S]2+ cluster + 2 S-Adenosyl-L-methionine + 2 Reduced [2Fe-2S] ferredoxin + 8 H+ <=> Enzyme N6-(dihydrolipoyl)lysine + [Fe-S] cluster scaffold protein + 2 Hydrogen sulfide + 4 Fe2+ + 2 L-Methionine + 2 5'-Deoxyadenosine + 2 Oxidized [2Fe-2S] ferredoxin (R12423, EC 2.8.1.8). Catalysed by lipoyl synthase: lipA (CP980_23875).
Step 3: From the substrate of step 1: Octanoyl-[acp] => [Glycine cleavage system H]-N6-octanoyl-L-lysine. Octanoyl-[acp] + Glycine cleavage system H <=> [Glycine cleavage system H]-N6-octanoyl-L-lysine + Acyl-carrier protein (R12428, EC 2.3.1.181). Catalysed by lipoyl(octanoyl) transferase: lipB.
Step 4: [Glycine cleavage system H]-N6-octanoyl-L-lysine => Dihydrolipoylprotein. [Glycine cleavage system H]-N6-octanoyl-L-lysine + [Fe-S] cluster scaffold protein carrying a [4Fe-4S]2+ cluster + 2 S-Adenosyl-L-methionine + 2 Reduced [2Fe-2S] ferredoxin + 8 H+ <=> Dihydrolipoylprotein + [Fe-S] cluster scaffold protein + 2 Hydrogen sulfide + 4 Fe2+ + 2 L-Methionine + 2 5'-Deoxyadenosine + 2 Oxidized [2Fe-2S] ferredoxin (R12424, EC 2.8.1.8). Catalysed by lipoyl synthase: lipA.

[Glycine cleavage system (module M00621, complete in this genome)]
Step 1: Glycine + Lipoylprotein <=> [Protein]-S8-aminomethyldihydrolipoyllysine + CO2 (R03425, EC 1.4.4.2). Catalysed by glycine cleavage system P protein (glycine dehydrogenase): gcvP (CP980_28105).
Step 2: [Protein]-S8-aminomethyldihydrolipoyllysine + Tetrahydrofolate <=> Dihydrolipoylprotein + 5,10-Methylenetetrahydrofolate + Ammonia (R04125, EC 2.1.2.10). Catalysed by glycine cleavage system T protein (aminomethyltransferase): gcvT (CP980_10120).
Step 3: Dihydrolipoylprotein <=> Lipoylprotein. Dihydrolipoylprotein + NAD+ <=> Lipoylprotein + NADH + H+ (R03815, EC 1.8.1.4). Catalysed by dihydrolipoyl dehydrogenase: lpdA.
Step 4: From the substrate of step 2: Glycine + Tetrahydrofolate => Ammonia + 5,10-Methylenetetrahydrofolate. Glycine + Tetrahydrofolate + NAD+ <=> 5,10-Methylenetetrahydrofolate + Ammonia + CO2 + NADH + H+ (R01221, EC 1.4.1.27). Catalysed by glycine cleavage system P protein (glycine dehydrogenase): gcvP; dihydrolipoyl dehydrogenase: lpdA; glycine cleavage system T protein (aminomethyltransferase): gcvT; glycine cleavage system H protein: gcvH (CP980_10125).

[Further reactions]
* Links Enzyme N6-(dihydrolipoyl)lysine + 2-Methylpropanoyl-CoA and [Dihydrolipoyllysine-residue (2-methylpropanoyl)transferase] S-(2-methylpropanoyl)dihydrolipoyllysine. 2-Methylpropanoyl-CoA + Enzyme N6-(dihydrolipoyl)lysine <=> CoA + [Dihydrolipoyllysine-residue (2-methylpropanoyl)transferase] S-(2-methylpropanoyl)dihydrolipoyllysine (R02662, EC 2.3.1.168). Catalysed by 2-oxoisovalerate dehydrogenase E2 component (dihydrolipoyl transacylase): CP980_16580, CP980_16660.
* Links Enzyme N6-(dihydrolipoyl)lysine + (S)-2-Methylbutanoyl-CoA and [Dihydrolipoyllysine-residue (2-methylpropanoyl)transferase] S-(2-methylbutanoyl)dihydrolipoyllysine. (S)-2-Methylbutanoyl-CoA + Enzyme N6-(dihydrolipoyl)lysine <=> CoA + [Dihydrolipoyllysine-residue (2-methylpropanoyl)transferase] S-(2-methylbutanoyl)dihydrolipoyllysine (R03174, EC 2.3.1.168). Catalysed by 2-oxoisovalerate dehydrogenase E2 component (dihydrolipoyl transacylase): CP980_16580, CP980_16660.
* Links Enzyme N6-(dihydrolipoyl)lysine + 3-Methylbutanoyl-CoA and [Dihydrolipoyllysine-residue (2-methylpropanoyl)transferase] S-(3-methylbutanoyl)dihydrolipoyllysine. 3-Methylbutanoyl-CoA + Enzyme N6-(dihydrolipoyl)lysine <=> CoA + [Dihydrolipoyllysine-residue (2-methylpropanoyl)transferase] S-(3-methylbutanoyl)dihydrolipoyllysine (R04097, EC 2.3.1.168). Catalysed by 2-oxoisovalerate dehydrogenase E2 component (dihydrolipoyl transacylase): CP980_16580, CP980_16660.
* 2-Oxoglutarate + Thiamin diphosphate => 3-Carboxy-1-hydroxypropyl-ThPP. 2-Oxoglutarate + Thiamin diphosphate <=> 3-Carboxy-1-hydroxypropyl-ThPP + CO2 (R00621, EC 1.2.4.2). Catalysed by multifunctional 2-oxoglutarate metabolism enzyme: CP980_11210.
* 3-Carboxy-1-hydroxypropyl-ThPP + Enzyme N6-(lipoyl)lysine <=> [Dihydrolipoyllysine-residue succinyltransferase] S-succinyldihydrolipoyllysine + Thiamin diphosphate (R03316, EC 1.2.4.2). Catalysed by multifunctional 2-oxoglutarate metabolism enzyme: CP980_11210.
* Links Thiamin diphosphate + 3-Methyl-2-oxobutanoic acid and 2-Methyl-1-hydroxypropyl-ThPP. 3-Methyl-2-oxobutanoic acid + Thiamin diphosphate <=> 2-Methyl-1-hydroxypropyl-ThPP + CO2 (R07599, EC 1.2.4.4). Catalysed by 2-oxoisovalerate dehydrogenase E1 component subunit alpha: pdhA (CP980_16590), pdhA (CP980_16670); 2-oxoisovalerate dehydrogenase E1 component subunit beta: CP980_16585, CP980_16665.
* Links 2-Methyl-1-hydroxypropyl-ThPP + Enzyme N6-(lipoyl)lysine and Thiamin diphosphate + [Dihydrolipoyllysine-residue (2-methylpropanoyl)transferase] S-(2-methylpropanoyl)dihydrolipoyllysine. 2-Methyl-1-hydroxypropyl-ThPP + Enzyme N6-(lipoyl)lysine <=> [Dihydrolipoyllysine-residue (2-methylpropanoyl)transferase] S-(2-methylpropanoyl)dihydrolipoyllysine + Thiamin diphosphate (R07600, EC 1.2.4.4). Catalysed by 2-oxoisovalerate dehydrogenase E1 component subunit alpha: pdhA; 2-oxoisovalerate dehydrogenase E1 component subunit beta: CP980_16585, CP980_16665.
* Links Thiamin diphosphate + 4-Methyl-2-oxopentanoate and 3-Methyl-1-hydroxybutyl-ThPP. 4-Methyl-2-oxopentanoate + Thiamin diphosphate <=> 3-Methyl-1-hydroxybutyl-ThPP + CO2 (R07601, EC 1.2.4.4). Catalysed by 2-oxoisovalerate dehydrogenase E1 component subunit alpha: pdhA; 2-oxoisovalerate dehydrogenase E1 component subunit beta: CP980_16585, CP980_16665.
* Links 3-Methyl-1-hydroxybutyl-ThPP + Enzyme N6-(lipoyl)lysine and Thiamin diphosphate + [Dihydrolipoyllysine-residue (2-methylpropanoyl)transferase] S-(3-methylbutanoyl)dihydrolipoyllysine. 3-Methyl-1-hydroxybutyl-ThPP + Enzyme N6-(lipoyl)lysine <=> [Dihydrolipoyllysine-residue (2-methylpropanoyl)transferase] S-(3-methylbutanoyl)dihydrolipoyllysine + Thiamin diphosphate (R07602, EC 1.2.4.4). Catalysed by 2-oxoisovalerate dehydrogenase E1 component subunit alpha: pdhA; 2-oxoisovalerate dehydrogenase E1 component subunit beta: CP980_16585, CP980_16665.
* Links Thiamin diphosphate + (S)-3-Methyl-2-oxopentanoic acid and 2-Methyl-1-hydroxybutyl-ThPP. (S)-3-Methyl-2-oxopentanoic acid + Thiamin diphosphate <=> 2-Methyl-1-hydroxybutyl-ThPP + CO2 (R07603, EC 1.2.4.4). Catalysed by 2-oxoisovalerate dehydrogenase E1 component subunit alpha: pdhA; 2-oxoisovalerate dehydrogenase E1 component subunit beta: CP980_16585, CP980_16665.
* Links 2-Methyl-1-hydroxybutyl-ThPP + Enzyme N6-(lipoyl)lysine and Thiamin diphosphate + [Dihydrolipoyllysine-residue (2-methylpropanoyl)transferase] S-(2-methylbutanoyl)dihydrolipoyllysine. 2-Methyl-1-hydroxybutyl-ThPP + Enzyme N6-(lipoyl)lysine <=> [Dihydrolipoyllysine-residue (2-methylpropanoyl)transferase] S-(2-methylbutanoyl)dihydrolipoyllysine + Thiamin diphosphate (R07604, EC 1.2.4.4). Catalysed by 2-oxoisovalerate dehydrogenase E1 component subunit alpha: pdhA; 2-oxoisovalerate dehydrogenase E1 component subunit beta: CP980_16585, CP980_16665.
* [Dihydrolipoyllysine-residue succinyltransferase] S-succinyldihydrolipoyllysine => Succinyl-CoA + Enzyme N6-(dihydrolipoyl)lysine. Succinyl-CoA + Enzyme N6-(dihydrolipoyl)lysine <=> CoA + [Dihydrolipoyllysine-residue succinyltransferase] S-succinyldihydrolipoyllysine (R02570, EC 2.3.1.61). Catalysed by multifunctional 2-oxoglutarate metabolism enzyme: CP980_11210.

[Modules complete in this genome]
* Glycine cleavage system (M00621)
* Pyruvate oxidation, pyruvate => acetyl-CoA (M00307)
* Lipoic acid biosynthesis, plants and bacteria, octanoyl-ACP => dihydrolipoyl-E2/H (M00881)
